Organism: Mesorhizobium erdmanii. Proteins placed by automatic annotation (unreviewed entries).

Sub-pathway: xanthine from guanine
Step 1 of 1: guanine deaminase (EC 3.5.4.3). Genes: guaD (EB233_01825, A0A6M7UAW7)
  guanine + H2O + H(+) = xanthine + NH4(+) [RHEA:14665]

Pathway: guanine degradation (purine metabolism) in Mesorhizobium erdmanii.
